Glutathione biosynthesis in Claviceps purpurea 20.1

Class: Sulfur metabolism. Proteins placed by automatic annotation (unreviewed entries).

Sub-pathway: glutathione from L-cysteine and L-glutamate
Step 1 of 2: glutamate--cysteine ligase (EC 6.3.2.2). Genes: CPUR_03184 (M1W0I1)
  L-cysteine + L-glutamate + ATP = gamma-L-glutamyl-L-cysteine + ADP + phosphate + H(+) [RHEA:13285]
Step 2 of 2: glutathione synthase (EC 6.3.2.3). Genes: CPUR_01450 (M1VZB7)
  gamma-L-glutamyl-L-cysteine + glycine + ATP = glutathione + ADP + phosphate + H(+) [RHEA:13557]

Not placed at a step:
Other members. Genes: CPUR_04280 (M1VW05)
